UDP-alpha-D-glucuronate biosynthesis in Methanosarcina lacustris Z-7289

Class: Nucleotide-sugar biosynthesis. Proteins placed by automatic annotation (unreviewed entries).

Sub-pathway: UDP-alpha-D-glucuronate from UDP-alpha-D-glucose
Step 1 of 1: UDP-glucose 6-dehydrogenase (EC 1.1.1.22). Genes: MSLAZ_2895 (A0A0E3S6L4)
  UDP-alpha-D-glucose + 2 NAD(+) + H2O = UDP-alpha-D-glucuronate + 2 NADH + 3 H(+) [RHEA:23596]
